# DNA replication - Hirundo rustica (Barn swallow)
KEGG pathway hrt03030
Organism: Hirundo rustica (Barn swallow) (Eukaryotes > Animals > Birds > Passeriformes)
Projected from a reference pathway through KEGG orthologs, so not all of it need apply to this organism.
Class: Genetic Information Processing > Replication and repair

## Genes
- MCM5 (120751787): DNA replication licensing factor MCM5 [K02209; EC 5.6.2.3]
- MCM4 (120762111): DNA replication licensing factor MCM4 [K02212; EC 5.6.2.3]
- POLA1 (120748909): DNA polymerase alpha subunit A [K02320; EC 2.7.7.7]
- POLA2 (120747631): DNA polymerase alpha subunit B [K02321]
- POLE (120760642): DNA polymerase epsilon subunit 1 [K02324; EC 2.7.7.7]
- POLE2 (120754001): DNA polymerase epsilon subunit 2 [K02325; EC 2.7.7.7]
- POLE3 (120761893): DNA polymerase epsilon subunit 3 [K02326; EC 2.7.7.7]
- POLD2 (120764104): DNA polymerase delta subunit 2 [K02328]
- MCM2 (120758305): DNA replication licensing factor MCM2 [K02540; EC 5.6.2.3]
- MCM3 (120750258): DNA replication licensing factor MCM3 [K02541; EC 5.6.2.3]
- MCM6 (120754965): DNA replication licensing factor MCM6 [K02542; EC 5.6.2.3]
- PRIM1 (120764475): DNA primase small subunit [K02684; EC 2.7.7.102]
- PRIM2 (120750452): DNA primase large subunit [K02685]
- 120752437: single-strand DNA-binding protein [K03111]
- SSBP1 (131378543): single-strand DNA-binding protein [K03111]
- RNASEH1 (120750159): ribonuclease HI [K03469; EC 3.1.26.4]
- POLD3 (120765175): DNA polymerase delta subunit 3 [K03504]
- POLD4 (120753804): DNA polymerase delta subunit 4 [K03505]
- POLE4 (120763384): DNA polymerase epsilon subunit 4 [K03506; EC 2.7.7.7]
- FEN1 (120753739): flap endonuclease-1 [K04799; EC 3.1.-.-]
- PCNA (120764122): proliferating cell nuclear antigen [K04802]
- RPA1 (120761437): replication factor A1 [K07466]
- RPA2 (120763091): replication factor A2 [K10739]
- RPA3 (120761607): replication factor A3 [K10740]
- DNA2 (120756168): DNA replication ATP-dependent helicase/nuclease Dna2 [K10742; EC 5.6.2.3, 3.1.-.-]
- RNASEH2A (120764735): ribonuclease H2 subunit A [K10743; EC 3.1.26.4]
- RNASEH2B (120748448): ribonuclease H2 subunit B [K10744]
- RFC1 (120752545): replication factor C subunit 1 [K10754]
- RFC4 (120757046): replication factor C subunit 2/4 [K10755]
- RFC2 (120761271): replication factor C subunit 2/4 [K10755]
- RFC5 (120748178): replication factor C subunit 3/5 [K10756]
- RFC3 (120748695): replication factor C subunit 3/5 [K10756]
